Bostr.7867s0314 targets
Boechera stricta, PlantRegMap

Method: promoter motif matches that lie in conserved elements or pass the FunTFBS conservation filter

Targets with a functional binding site (FunTFBS) (19):
Bostr.12302s0019 Bostr.19424s0430 Bostr.23794s0483 Bostr.15697s0472 Bostr.13671s0291 Bostr.27991s0068 Bostr.19424s0546 Bostr.19424s0440 Bostr.18473s0229 Bostr.18473s0102 Bostr.0124s0102 Bostr.1460s0146 Bostr.7867s0487 Bostr.13175s0049 Bostr.7128s0292 Bostr.13158s0079 Bostr.18473s0093 Bostr.3640s0092 Bostr.19424s0749

Targets with a motif in a conserved element (117):
Bostr.0124s0133, Bostr.0556s0131, Bostr.0556s0502, Bostr.0556s0620, Bostr.0556s0639, Bostr.0568s0025, Bostr.0568s0060, Bostr.0568s0164, Bostr.0568s0206, Bostr.0568s0382, Bostr.0568s0476, Bostr.0697s0045, Bostr.10064s0011, Bostr.10064s0058, Bostr.10064s0062, Bostr.10064s0074, Bostr.1022s0001, Bostr.10273s0165, Bostr.10273s0465, Bostr.11568s0025, Bostr.11793s0020, Bostr.12659s0207, Bostr.12659s0341, Bostr.13129s0074, Bostr.13129s0075,
Bostr.13129s0449, Bostr.13158s0328, Bostr.13175s0024, Bostr.13671s0007, Bostr.13671s0091, Bostr.13671s0185, Bostr.13671s0396, Bostr.13671s0431, Bostr.14419s0066, Bostr.15697s0164, Bostr.15697s0165, Bostr.19424s0540, Bostr.19424s0810, Bostr.20055s0074, Bostr.20129s0034, Bostr.20129s0052, Bostr.20129s0497, Bostr.2021s0119, Bostr.20505s0110, Bostr.20505s0114, Bostr.2128s0122, Bostr.21554s0012, Bostr.22252s0349, Bostr.23794s0341, Bostr.23794s0562,
Bostr.23794s0570, Bostr.23794s0704, Bostr.23794s0780, Bostr.23794s0781, Bostr.24399s0004, Bostr.24513s0093, Bostr.25219s0098, Bostr.25219s0171, Bostr.25219s0312, Bostr.25219s0409, Bostr.25463s0142, Bostr.25463s0384, Bostr.25542s0107, Bostr.25542s0158, Bostr.25542s0227, Bostr.25542s0229, Bostr.2570s0032, Bostr.25993s0029, Bostr.26527s0216, Bostr.26675s0169, Bostr.26833s0609, Bostr.26833s0880, Bostr.26833s0957, Bostr.26959s0061, Bostr.26959s0080,
Bostr.26959s0105, Bostr.27991s0095, Bostr.28625s0134, Bostr.2902s0115, Bostr.2902s0153, Bostr.2902s0245, Bostr.2902s0314, Bostr.2902s0324, Bostr.29223s0014, Bostr.29505s0003, Bostr.2983s0039, Bostr.2983s0198, Bostr.30275s0067, Bostr.30275s0285, Bostr.30275s0347, Bostr.30275s0477, Bostr.3288s0050, Bostr.3288s0129, Bostr.3359s0104, Bostr.3359s0130, Bostr.3359s0158, Bostr.3877s0010, Bostr.3877s0033, Bostr.4824s0038, Bostr.5022s0102,
Bostr.5224s0014, Bostr.5224s0015, Bostr.6251s0034, Bostr.6251s0035, Bostr.6864s0223, Bostr.7128s0282, Bostr.7128s0321, Bostr.7128s0534, Bostr.7200s0108, Bostr.7365s0020, Bostr.7867s0372, Bostr.7867s1010, Bostr.7867s1046, Bostr.7867s1225, Bostr.7867s1579, Bostr.7867s1612, Bostr.7903s0026
